Vesicle trafficking > post-Golgi trafficking > coat protein recruiting > ARF-GTPase activation > class I ARF-GAP protein
Daucus carota, MapMan bin assignment (PLAZA 5.0)

Identifier: 22.3.2.3.1
Parent bin: Vesicle trafficking > post-Golgi trafficking > coat protein recruiting > ARF-GTPase activation

Genes assigned to this bin (3):
- DCAR_023425
- DCAR_024630
- DCAR_021405
